Photosynthesis > photophosphorylation > photosystem II > photosynthetic acclimation > non-photochemical quenching (NPQ) > qE/qZ-type quenching
Micromonas commoda, MapMan bin assignment (PLAZA 5.0)

Identifier: 1.1.1.5.3.1
Parent bin: Photosynthesis > photophosphorylation > photosystem II > photosynthetic acclimation > non-photochemical quenching (NPQ)
Child terms with annotated genes: Photosynthesis > photophosphorylation > photosystem II > photosynthetic acclimation > non-photochemical quenching (NPQ) > qE/qZ-type quenching > xanthophyll cycle (2); Photosynthesis > photophosphorylation > photosystem II > photosynthetic acclimation > non-photochemical quenching (NPQ) > qE/qZ-type quenching > LhcSR-dependent machinery (2); Photosynthesis > photophosphorylation > photosystem II > photosynthetic acclimation > non-photochemical quenching (NPQ) > qE/qZ-type quenching > regulatory protein (FLAP1) (1)

Photosynthesis > photophosphorylation > photosystem II > photosynthetic acclimation > non-photochemical quenching (NPQ) > qE/qZ-type quenching > xanthophyll cycle (2):
MCO16G227, MCO16G084

Photosynthesis > photophosphorylation > photosystem II > photosynthetic acclimation > non-photochemical quenching (NPQ) > qE/qZ-type quenching > LhcSR-dependent machinery (2):
MCO07G575, MCO08G134

Photosynthesis > photophosphorylation > photosystem II > photosynthetic acclimation > non-photochemical quenching (NPQ) > qE/qZ-type quenching > regulatory protein (FLAP1) (1):
MCO12G238
